Coenzyme metabolism > chlorophyll metabolism > chlorophyll biosynthesis > Mg-protoporphyrin IX monomethylester cyclase complex > scaffolding component LCAA
Populus trichocarpa, MapMan bin assignment (PLAZA 5.0)

Identifier: 7.13.1.3.2
Parent bin: Coenzyme metabolism > chlorophyll metabolism > chlorophyll biosynthesis > Mg-protoporphyrin IX monomethylester cyclase complex

Genes assigned to this bin (1):
- LOC7465197 (uncharacterized LOC7465197)
